AGORA2 Novosphingobium aricivorans DSM 12444: Tyrosine metabolism
Organism: Novosphingobium aricivorans DSM 12444
6 reactions and 14 genes.
Reactions are grouped by the subsystem they have in other AGORA2 strains.

- 5-Carboxymethyl-2-hydroxymuconate semialdehyde + H2O + NAD+ → 5-Carboxymethyl-2-hydroxymuconate + 2 H+ + NADH in the cytoplasm. 4 carboxy 2 hydroxymuconate 6 semialdehyde dehydrogenase (EC 1.1.1.312), encoded by SARO_RS13160.
- Oxidized ferredoxin + H2O + methylammonium → formaldehyde + Reduced ferredoxin + Ammonium in the cytoplasm. Methylamine:(acceptor) oxidoreductase (deaminating), encoded by SARO_RS08445 or SARO_RS19965 or SARO_RS19980 or SARO_RS08460.
- NAD+ + Prephenate → 3-(4-hydroxyphenyl)pyruvate + CO2 + NADH in the cytoplasm. prephenate dehydrogenase (EC 1.3.1.12), encoded by SARO_RS03475.
- 3-(4-hydroxyphenyl)pyruvate + O2 → CO2 + homogentisate in the cytoplasm. 4-Hydroxyphenylpyruvate:Oxygen Oxidoreductase (EC 1.13.11.27), encoded by SARO_RS07950 or SARO_RS02975.
- 2-Oxoglutarate + L-tyrosine ⇌ 3-(4-hydroxyphenyl)pyruvate + L-glutamate in the cytoplasm. Tyrosine Transaminase (EC 2.6.1.1, 2.6.1.5, 2.6.1.57, 2.6.1.9), encoded by SARO_RS02510 or SARO_RS18085 or SARO_RS03955 or SARO_RS02235 or SARO_RS12860 or (SARO_RS03470 and SARO_RS03470).
- NADP+ + Prephenate → 3-(4-hydroxyphenyl)pyruvate + CO2 + NADPH in the cytoplasm. PrephenateNADP+ oxidoreductase(decarboxylating) (EC 1.3.1.13), encoded by SARO_RS03475.